Organism: Ciceribacter lividus. Proteins placed by automatic annotation (unreviewed entries).

Sub-pathway: 2-dehydro-3-deoxy-D-gluconate from pectin
Step 4 of 5: 5-dehydro-4-deoxy-D-glucuronate isomerase (EC 5.3.1.17). Genes: kduI (DFR48_1169, A0A6I7HGJ0), kduI (DFR48_10672, A0A6I7HKP9)
  5-dehydro-4-deoxy-D-glucuronate = 3-deoxy-D-glycero-2,5-hexodiulosonate [RHEA:23896]

Pathway: pectin degradation (glycan metabolism) in Ciceribacter lividus.
